Organism: Digitaria exilis
Source: MapMan bin assignment (PLAZA 5.0)

Biosynthetic protein (2):
DexiUA01G0000400, DexiUA01G0009240

Hydoxyethylthiazole kinase (3):
Dexi5A01G0015640, Dexi5B01G0015850, DexiUA01G0026150

MapMan bin: Coenzyme metabolism > thiamine pyrophosphate biosynthesis > thiazole biosynthesis
Identifier: 7.2.2
Parent bin: Coenzyme metabolism > thiamine pyrophosphate biosynthesis
Child terms with annotated genes: Coenzyme metabolism > thiamine pyrophosphate biosynthesis > thiazole biosynthesis > biosynthetic protein (Thi4) (2); Coenzyme metabolism > thiamine pyrophosphate biosynthesis > thiazole biosynthesis > hydoxyethylthiazole kinase (3)
